Protein translocation > mitochondrion > inner mitochondrion membrane TIM22 insertion system > component Tim22
Cenchrus purpureus, MapMan bin assignment (PLAZA 5.0)

Identifier: 23.2.4.1
Parent bin: Protein translocation > mitochondrion > inner mitochondrion membrane TIM22 insertion system

Genes assigned to this bin (3):
- GWHGAORA027217
- GWHGAORA036726
- GWHGAORA055643
